L-proline degradation into L-glutamate in Halarchaeum nitratireducens

Class: Amino-acid degradation. Proteins placed by automatic annotation (unreviewed entries).

Sub-pathway: L-glutamate from L-proline
Step 1 of 2: proline dehydrogenase (EC 1.5.5.2). Genes: GCM10009021_15920 (A0A830GB94)
  L-proline + a quinone = (S)-1-pyrroline-5-carboxylate + a quinol + H(+) [RHEA:23784]
